Organism: Tanticharoenia sakaeratensis NBRC 103193. Proteins placed by automatic annotation (unreviewed entries).

Sub-pathway: IMP from 5-formamido-1-(5-phospho-D-ribosyl)imidazole-4-carboxamide
Step 1 of 1: IMP cyclohydrolase (EC 3.5.4.10); phosphoribosylaminoimidazolecarboxamide formyltransferase (EC 2.1.2.3). Genes: purH (Tasa_011_042, A0A0D6MKN7)
  IMP + H2O = 5-formamido-1-(5-phospho-D-ribosyl)imidazole-4-carboxamide [RHEA:18445]
  (6R)-10-formyltetrahydrofolate + 5-amino-1-(5-phospho-beta-D-ribosyl)imidazole-4-carboxamide = 5-formamido-1-(5-phospho-D-ribosyl)imidazole-4-carboxamide + (6S)-5,6,7,8-tetrahydrofolate [RHEA:22192]

Sub-pathway: N(1)-(5-phospho-D-ribosyl)glycinamide from 5-phospho-alpha-D-ribose 1-diphosphate
Step 1 of 2: amidophosphoribosyltransferase (EC 2.4.2.14). Genes: purF (Tasa_010_114, A0A0D6MIW1)
  5-phospho-beta-D-ribosylamine + L-glutamate + diphosphate = 5-phospho-alpha-D-ribose 1-diphosphate + L-glutamine + H2O [RHEA:14905]
Step 2 of 2: phosphoribosylamine--glycine ligase (EC 6.3.4.13). Genes: purD (Tasa_017_049, A0A0D6ML10)
  5-phospho-beta-D-ribosylamine + glycine + ATP = N(1)-(5-phospho-beta-D-ribosyl)glycinamide + ADP + phosphate + H(+) [RHEA:17453]

Sub-pathway: N(2)-formyl-N(1)-(5-phospho-D-ribosyl)glycinamide from N(1)-(5-phospho-D-ribosyl)glycinamide (10-formyl THF route)
Step 1 of 1: phosphoribosylglycinamide formyltransferase 1 (EC 2.1.2.2). Genes: purN (Tasa_012_045, A0A0D6MJN9)
  N(1)-(5-phospho-beta-D-ribosyl)glycinamide + (6R)-10-formyltetrahydrofolate = N(2)-formyl-N(1)-(5-phospho-beta-D-ribosyl)glycinamide + (6S)-5,6,7,8-tetrahydrofolate + H(+) [RHEA:15053]

Sub-pathway: 5-amino-1-(5-phospho-D-ribosyl)imidazole from N(2)-formyl-N(1)-(5-phospho-D-ribosyl)glycinamide
Step 1 of 2: phosphoribosylformylglycinamidine synthase (EC 6.3.5.3). Genes: purL (Tasa_009_164, A0A0D6MIA3), purS (Tasa_009_161, A0A0D6MIQ6)
  N(2)-formyl-N(1)-(5-phospho-beta-D-ribosyl)glycinamide + L-glutamine + ATP + H2O = 2-formamido-N(1)-(5-O-phospho-beta-D-ribosyl)acetamidine + L-glutamate + ADP + phosphate + H(+) [RHEA:17129]
Step 1 of 2: phosphoribosylformylglycinamidine synthase (EC 6.3.5.3); glutaminase (EC 3.5.1.2). Genes: purQ (Tasa_009_163, A0A0D6MJC1)
  N(2)-formyl-N(1)-(5-phospho-beta-D-ribosyl)glycinamide + L-glutamine + ATP + H2O = 2-formamido-N(1)-(5-O-phospho-beta-D-ribosyl)acetamidine + L-glutamate + ADP + phosphate + H(+) [RHEA:17129]
  L-glutamine + H2O = L-glutamate + NH4(+) [RHEA:15889]
Step 2 of 2: phosphoribosylformylglycinamidine cyclo-ligase (EC 6.3.3.1). Genes: purM (Tasa_012_043, A0A0D6MJS5)
  2-formamido-N(1)-(5-O-phospho-beta-D-ribosyl)acetamidine + ATP = 5-amino-1-(5-phospho-beta-D-ribosyl)imidazole + ADP + phosphate + H(+) [RHEA:23032]

Sub-pathway: 5-amino-1-(5-phospho-D-ribosyl)imidazole-4-carboxylate from 5-amino-1-(5-phospho-D-ribosyl)imidazole (N5-CAIR route)
Step 1 of 2: 5-(carboxyamino)imidazole ribonucleotide synthase (EC 6.3.4.18). Genes: purK (Tasa_009_197, A0A0D6MIF0)
  5-amino-1-(5-phospho-beta-D-ribosyl)imidazole + hydrogencarbonate + ATP = 5-carboxyamino-1-(5-phospho-D-ribosyl)imidazole + ADP + phosphate + 2 H(+) [RHEA:19317]
Step 2 of 2: 5-(carboxyamino)imidazole ribonucleotide mutase (EC 5.4.99.18). Genes: purE (Tasa_009_198, A0A0D6MJF1)
  5-carboxyamino-1-(5-phospho-D-ribosyl)imidazole + H(+) = 5-amino-1-(5-phospho-D-ribosyl)imidazole-4-carboxylate [RHEA:13193]

Sub-pathway: 5-amino-1-(5-phospho-D-ribosyl)imidazole-4-carboxamide from 5-amino-1-(5-phospho-D-ribosyl)imidazole-4-carboxylate
Step 1 of 2: phosphoribosylaminoimidazolesuccinocarboxamide synthase (EC 6.3.2.6). Genes: purC (Tasa_009_160, A0A0D6MIU0)
  5-amino-1-(5-phospho-D-ribosyl)imidazole-4-carboxylate + L-aspartate + ATP = (2S)-2-[5-amino-1-(5-phospho-beta-D-ribosyl)imidazole-4-carboxamido]succinate + ADP + phosphate + 2 H(+) [RHEA:22628]
Step 2 of 2: adenylosuccinate lyase (EC 4.3.2.2). Genes: Tasa_009_159 (A0A0D6MI99)
  N(6)-(1,2-dicarboxyethyl)-AMP = fumarate + AMP [RHEA:16853]
  (2S)-2-[5-amino-1-(5-phospho-beta-D-ribosyl)imidazole-4-carboxamido]succinate = 5-amino-1-(5-phospho-beta-D-ribosyl)imidazole-4-carboxamide + fumarate [RHEA:23920]

Sub-pathway: formate from 10-formyl-5,6,7,8-tetrahydrofolate
Step 1 of 1: formyltetrahydrofolate deformylase (EC 3.5.1.10). Genes: purU (Tasa_003_074, A0A0D6MHC1)
  (6R)-10-formyltetrahydrofolate + H2O = (6S)-5,6,7,8-tetrahydrofolate + formate + H(+) [RHEA:19833]

Pathway: IMP biosynthesis via de novo pathway (purine metabolism) in Tanticharoenia sakaeratensis NBRC 103193.
